L-arabinan degradation in Coleophoma cylindrospora

Class: Glycan metabolism. Proteins placed by automatic annotation (unreviewed entries).

Other members. Genes: BP6252_14005 (A0A3D8Q4G9), BP6252_13965 (A0A3D8Q4N2), BP6252_13905 (A0A3D8Q5E7), BP6252_11129 (A0A3D8QQ38), BP6252_07602 (A0A3D8RAG1), BP6252_07820 (A0A3D8RB31), BP6252_07152 (A0A3D8RGR2), BP6252_02981 (A0A3D8S6E1), BP6252_03180 (A0A3D8S710), BP6252_01851 (A0A3D8SDL6), BP6252_02540 (A0A3D8SF21)
